# Tyrosine metabolism - Acetobacter persici
KEGG pathway aper00350
Organism: Acetobacter persici (Prokaryotes > Bacteria > Alphaproteobacteria > Acetobacter)
Genes are placed on KEGG's reference pathway by orthology. The organism may not use every step.
Class: Metabolism > Amino acid metabolism

[Reactions]
L-Tyrosine <=> 3-(4-Hydroxyphenyl)pyruvate. L-Tyrosine + 2-Oxoglutarate <=> 3-(4-Hydroxyphenyl)pyruvate + L-Glutamate (R00734, EC 2.6.1.1, 2.6.1.9). Catalysed by aspartate aminotransferase: A0U91_12220, A0U91_12225; histidinol-phosphate aminotransferase: A0U91_05885, A0U91_07410, A0U91_10300.
3,4-Dihydroxy-L-phenylalanine => Dopamine. 3,4-Dihydroxy-L-phenylalanine <=> Dopamine + CO2 (R02080, EC 4.1.1.28). Catalysed by aromatic-L-amino-acid/L-tryptophan decarboxylase: A0U91_02620.
L-Tyrosine => Tyramine. L-Tyrosine <=> Tyramine + CO2 (R00736, EC 4.1.1.28). Catalysed by aromatic-L-amino-acid/L-tryptophan decarboxylase: A0U91_02620.
Succinate semialdehyde => Succinate. Succinate semialdehyde + NAD+ + H2O <=> Succinate + NADH + H+ (R00713, EC 1.2.1.16). Catalysed by succinate-semialdehyde dehydrogenase / glutarate-semialdehyde dehydrogenase: A0U91_10765, A0U91_11365.
Succinate semialdehyde => Succinate. Succinate semialdehyde + NADP+ + H2O <=> Succinate + NADPH + H+ (R00714, EC 1.2.1.16, 1.2.1.79). Catalysed by succinate-semialdehyde dehydrogenase / glutarate-semialdehyde dehydrogenase: A0U91_10765, A0U91_11365.
3,4-Dihydroxyphenylethyleneglycol <=> 3,4-Dihydroxymandelaldehyde. 3,4-Dihydroxyphenylethyleneglycol + NAD+ <=> 3,4-Dihydroxymandelaldehyde + NADH + H+ (R04880, EC 1.1.1.1). Catalysed by S-(hydroxymethyl)glutathione dehydrogenase / alcohol dehydrogenase: A0U91_08005.
